Clusters of the STRING functional association network
Organism: Acinetobacter pittii PHEA-2
Each line gives the genes, then the name.

hpaX, ADY81801.1, ADY81802.1, citN-2, ADY83159.1, mmgC -> Mixed, incl. CoA-transferase family III, and Citrate transport
dadA3, hmgB, hmgA, ADY83470.1, hpd, tyrB, dadA -> L-phenylalanine metabolic process, and D-alanine catabolic process
yeaU, ADY80821.1, hisZ, ADY81435.1, trpB2, aroC, ilvD-3, quiA, quiC, quiB, aroQ, ADY82155.1, ADY82237.1, ppsA, aroA, pheA, ADY82359.1, trpG, trpD, trpC, aspC, pabC, trpA, trpB, trpF, ilvE, cicA-2, suhB, aroE, aroB, aroK, hisB, hisH, hisA, hisF, ilvD1, lldP, lldR, lldD, dld, trpE, hisIE, leuC, leuD, leuB, leuA, ilvI, ilvH, ilvC, hisG, hisD, hisC, pabB -> Mixed, incl. Phenylalanine, tyrosine and tryptophan biosynthesis, and Valine, leucine and isoleucine biosynthesis
hisZ, trpB2, aroC, quiA, quiC, quiB, aroQ, ADY82155.1, aroA, pheA, ADY82359.1, trpG, trpD, trpC, aspC, pabC, trpA, trpB, trpF, cicA-2, suhB, aroE, aroB, aroK, hisB, hisH, hisA, hisF, trpE, hisIE, hisG, hisD, hisC, pabB -> Phenylalanine, tyrosine and tryptophan biosynthesis, and Histidine biosynthesis
trpB2, aroC, quiA, quiC, quiB, aroQ, ADY82155.1, aroA, pheA, ADY82359.1, trpG, trpD, trpC, aspC, pabC, trpA, trpB, trpF, aroE, aroB, aroK, trpE, pabB -> Phenylalanine, tyrosine and tryptophan biosynthesis
trpB2, aroC, ADY82155.1, aroA, pheA, ADY82359.1, trpG, trpD, trpC, aspC, pabC, trpA, trpB, trpF, trpE, pabB -> Aromatic amino acid family biosynthetic process
trpB2, ADY82359.1, trpG, trpD, trpC, pabC, trpA, trpB, trpF, trpE, pabB -> Amine biosynthetic process, and Para-aminobenzoic acid metabolic process
trpG, trpD, trpC, trpF, trpE -> Amine biosynthetic process
aroC, ADY82155.1, aroA, pheA, aspC -> Chorismate mutase activity, and Novobiocin biosynthesis
quiA, quiC, quiB, aroQ, aroE, aroB, aroK -> Quinate metabolic process, and Chorismate biosynthetic process
hisB, hisH, hisA, hisF, hisIE, hisD, hisC -> Histidine biosynthesis
yeaU, ADY80821.1, ADY81435.1, ilvD-3, ADY82237.1, ppsA, ilvE, ilvD1, lldP, lldR, lldD, dld, leuC, leuD, leuB, leuA, ilvI, ilvH, ilvC -> Valine, leucine and isoleucine biosynthesis, and Lactate oxidation
yeaU, ADY80821.1, ADY81435.1, ilvD-3, ilvE, ilvD1, leuC, leuD, leuB, leuA, ilvI, ilvH, ilvC -> Valine, leucine and isoleucine biosynthesis
yeaU, ADY80821.1, ilvI, ilvH, ilvC -> Acetolactate synthase activity, and 3-isopropylmalate dehydrogenase activity
ADY82237.1, ppsA, lldP, lldR, lldD, dld -> Mixed, incl. Lactate oxidation, and PEP-utilising enzyme, active site
rpsL, rpsT, rpsF, rpsR, rplI, rpsU, rpsB, rpmA, rplU, rpsI, rpsD, rpsK, rpsE, rpsH, rpsN, rpsQ, rpsJ, rplS, rpsP, rpsO, rpmG, rpmB -> Ribosome
argB, dapA, argG, astC, astA, lysC, proC, dapL, putA, putP, hom, argC, argD, argF, proB, dapD, bioH-4, dapF, lysA, ADY82653.1, cycA-2, acp, dapE, astE, astB, astD, astA-2, astC-2, dapA-3, dapB, argA, dapA1, argH, asd, proA, proC-2, argJ -> Arginine metabolic process, and Lysine biosynthesis
argB, dapA, argG, astC, astA, lysC, proC, dapL, putA, putP, hom, argC, argD, argF, proB, dapD, dapE, astE, astB, astD, astA-2, astC-2, dapA-3, dapB, argA, dapA1, argH, asd, proA, proC-2, argJ -> Arginine metabolic process, and Lysine biosynthesis
argB, dapA, argG, lysC, proC, dapL, putA, putP, hom, argC, argD, argF, proB, dapD, dapE, dapA-3, dapB, argA, dapA1, argH, asd, proA, proC-2, argJ -> Lysine biosynthesis, and Glutamine family amino acid biosynthetic process
argB, dapA, argG, lysC, dapL, hom, argC, argD, argF, dapD, dapE, dapA-3, dapB, argA, dapA1, argH, asd, argJ -> Lysine biosynthesis, and Arginine biosynthetic process
rpsL, rpsT, rpsF, rpsR, rpsU, rpsB, rpsI, rpsD, rpsK, rpsE, rpsH, rpsN, rpsQ, rpsJ, rpsP, rpsO -> Ribosome
argB, argG, argC, argF, argA, argH, argJ -> Arginine biosynthetic process
rpsL, rpsF, rpsI, rpsD, rpsK, rpsE, rpsH, rpsN, rpsQ, rpsO -> rRNA-binding
dapA, lysC, hom, dapA-3, dapB, dapA1, asd -> Monobactam biosynthesis
proC, putA, putP, proB, proA, proC-2 -> Proline metabolic process
astE, astB, astD, astA-2, astC-2 -> Arginine metabolism
bioH-4, dapF, lysA, ADY82653.1, cycA-2 -> Lysine biosynthesis, and Menaquinone metabolic process
metH, metH-2, dsdA, sdaA, srpH, cysE, metI, metN1, metQ, ADY81454.1, ADY81493.1, ADY81494.1, metZ, met13, pgdH, ilvA, yhcJ, metN2, metN, sahH, metF, serC, plpA, thrH, tdcB, metC, ADY83201.1, ADY83202.1, serA, ADY83204.1, ADY83205.1, metY, thrB, serB, cysK, thrC, hom-2, ADY83968.1, metW, metX, cysM-2, ADY84175.1, metE -> Mixed, incl. Cysteine and methionine metabolism, and NlpA lipoprotein
metH, metH-2, dsdA, sdaA, srpH, cysE, metI, metN1, metQ, ADY81454.1, ADY81493.1, ADY81494.1, metZ, met13, ilvA, yhcJ, metN2, metN, sahH, metF, plpA, thrH, tdcB, metC, metY, thrB, serB, cysK, thrC, hom-2, ADY83968.1, metW, metX, cysM-2, ADY84175.1, metE -> Mixed, incl. Sulfur amino acid metabolic process, and NlpA lipoprotein
metH, metH-2, dsdA, sdaA, srpH, cysE, ADY81493.1, ADY81494.1, metZ, met13, ilvA, sahH, metF, thrH, tdcB, metC, metY, thrB, serB, cysK, thrC, hom-2, cysM-2, ADY84175.1, metE -> Sulfur amino acid metabolic process, and Threonine metabolic process
metH, metH-2, ADY81493.1, ADY81494.1, metZ, met13, sahH, metF, metC, metY, thrB, thrC, hom-2, ADY84175.1, metE -> Sulfur amino acid metabolic process, and S-adenosylmethionine synthetase
metH, metH-2, metZ, met13, sahH, metF, metC, metY -> Cys/Met metabolism, pyridoxal phosphate-dependent enzyme, and Methionine synthase activity
dsdA, sdaA, srpH, cysE, ilvA, thrH, tdcB, serB, cysK, cysM-2 -> L-serine metabolic process
sdaA, ilvA, thrH, tdcB, serB -> L-serine catabolic process, and L-phosphoserine phosphatase activity
metI, metN1, metQ, ADY81454.1, yhcJ, metN2, metN -> Methionine transmembrane transporter activity, and NlpA lipoprotein
pgdH, serC, ADY83201.1, ADY83202.1, serA, ADY83204.1, ADY83205.1 -> L-serine biosynthetic process, and L-threonine transmembrane transporter activity
nuoA, nuoB, nuoCD, nuoE, nuoF, nuoG, nuoH, nuoI, nuoJ, nuoK, nuoL, nuoM, nuoN, upp, ADY80618.1, fdx, ytfG, ydcR, ADY81403.1, cioB, cioA, yraR, menG, ADY81577.1, yfeX, ADY81579.1, mfd, ADY81581.1, cydA, cydB, ADY81993.1, cyoA, cyoB, cyoC, cyoD, cyoE, ADY82373.1, yjiR, ADY82375.1, ADY82376.1, qacF, ppqL, ppqL2, ADY82892.1, ADY83398.1, est, phaG, phaF, phaE, phaD, phaC, phaAB, ADY83839.1, ADY83840.1, glod5, ADY83844.1, ubiB, ADY83846.1, ADY83848.1 -> Mixed, incl. Oxidative phosphorylation, and Cation:cation antiporter activity
nuoA, nuoB, nuoCD, nuoE, nuoF, nuoG, nuoH, nuoI, nuoJ, nuoK, nuoL, nuoM, nuoN, upp, ADY80618.1, fdx, ytfG, ydcR, ADY81403.1, cioB, cioA, cydA, cydB, ADY81993.1, cyoA, cyoB, cyoC, cyoD, cyoE, ADY82373.1, yjiR, ADY82375.1, ADY82376.1, qacF, ppqL, ppqL2, ADY82892.1, phaG, phaF, phaE, phaD, phaC, phaAB, ADY83839.1, ADY83840.1, glod5, ADY83844.1, ubiB, ADY83846.1, ADY83848.1 -> Mixed, incl. Oxidative phosphorylation, and Cation:cation antiporter activity
nuoA, nuoB, nuoCD, nuoE, nuoF, nuoG, nuoH, nuoI, nuoJ, nuoK, nuoL, nuoM, nuoN, upp, ADY80618.1, fdx, ytfG, ydcR, ADY81403.1, cioB, cioA, cydA, cydB, ADY81993.1, cyoA, cyoB, cyoC, cyoD, cyoE, ppqL, ppqL2, phaG, phaF, phaE, phaD, phaC, phaAB, ADY83839.1, ADY83840.1, glod5, ADY83844.1, ubiB, ADY83846.1, ADY83848.1 -> Oxidative phosphorylation, and Cation:cation antiporter activity
nuoA, nuoB, nuoCD, nuoE, nuoF, nuoG, nuoH, nuoI, nuoJ, nuoK, nuoL, nuoM, nuoN, upp, ADY80618.1, fdx, ytfG, ydcR, ADY81403.1, cioB, cioA, cydA, cydB, ADY81993.1, cyoA, cyoB, cyoC, cyoD, cyoE, ppqL, ppqL2 -> Oxidative phosphorylation, and Peptidase M16, C-terminal
